Multi-process regulation > TOR (Target Of Rapamycin) signalling > TORC complex > regulatory component LST8
Coffea canephora, MapMan bin assignment (PLAZA 5.0)

Identifier: 27.10.1.3
Parent bin: Multi-process regulation > TOR (Target Of Rapamycin) signalling > TORC complex

Genes assigned to this bin (1):
- Cc06_g16570
